7,8-dihydroneopterin triphosphate biosynthesis in Candidatus Desulfovibrio trichonymphae

Class: Cofactor biosynthesis. Proteins placed by automatic annotation (unreviewed entries).

Sub-pathway: 7,8-dihydroneopterin triphosphate from GTP
Step 1 of 1: GTP cyclohydrolase I (EC 3.5.4.16). Genes: folE (RSDT_0293, A0A1J1DT14)
  GTP + H2O = 7,8-dihydroneopterin 3'-triphosphate + formate + H(+) [RHEA:17473]
